Glycosaminoglycan biosynthesis - keratan sulfate - Cynoglossus semilaevis (tongue sole)
KEGG pathway csem00533
Organism: Cynoglossus semilaevis (tongue sole) (Eukaryotes > Animals > Fishes > other Teleostei)
Projected from a reference pathway through KEGG orthologs, so not all of it need apply to this organism.
Class: Metabolism > Glycan biosynthesis and metabolism

## Genes
* fut8 (103381164): alpha-(1,6)-fucosyltransferase [K00717; EC 2.4.1.68]
* b3gnt2b (103387698): N-acetyllactosaminide beta-1,3-N-acetylglucosaminyltransferase 2 [K00741; EC 2.4.1.149]
* 103390298: N-acetyllactosaminide beta-1,3-N-acetylglucosaminyltransferase 2-like [K00741; EC 2.4.1.149]
* 103391297: N-acetyllactosaminide beta-1,3-N-acetylglucosaminyltransferase 2-like [K00741; EC 2.4.1.149]
* 103391307: N-acetyllactosaminide beta-1,3-N-acetylglucosaminyltransferase 2-like [K00741; EC 2.4.1.149]
* st3gal1 (103394178): CMP-N-acetylneuraminate-beta-galactosamide- alpha-2,3-sialyltransferase 1 [K00780; EC 2.4.3.2, 2.4.3.4]
* 103395857: CMP-N-acetylneuraminate-beta-1,4-galactoside alpha-2,3-sialyltransferase-like isoform X1 [K00781; EC 2.4.3.6]
* st3gal3a (103399833): CMP-N-acetylneuraminate-beta-1,4-galactoside alpha-2,3-sialyltransferase isoform X1 [K00781; EC 2.4.3.6]
* chst1 (103378793): carbohydrate sulfotransferase 1 [K01022; EC 2.8.2.21]
* chst1 (103379596): carbohydrate sulfotransferase 1-like [K01022; EC 2.8.2.21]
* 103398782: carbohydrate sulfotransferase 1-like [K01022; EC 2.8.2.21]
* st3gal2 (103379513): CMP-N-acetylneuraminate-beta-galactosamide- alpha-2,3-sialyltransferase 2 [K03368; EC 2.4.3.2, 2.4.3.4]
* chst2b (103377163): carbohydrate sulfotransferase 2 [K04745; EC 2.8.2.-]
* 103376904: beta-1,4-galactosyltransferase 1-like [K07966; EC 2.4.1.22, 2.4.1.90, 2.4.1.38, 2.4.1.-]
* b4galt1l (103390794): beta-1,4-galactosyltransferase 1 [K07966; EC 2.4.1.22, 2.4.1.90, 2.4.1.38, 2.4.1.-]
* b4galt2 (103396367): beta-1,4-galactosyltransferase 2 [K07967; EC 2.4.1.22, 2.4.1.90, 2.4.1.38, 2.4.1.-]
* 103377879: beta-1,4-galactosyltransferase 3-like isoform X1 [K07968; EC 2.4.1.90, 2.4.1.38, 2.4.1.-]
* b4galt3 (103384643): beta-1,4-galactosyltransferase 3-like [K07968; EC 2.4.1.90, 2.4.1.38, 2.4.1.-]
* 103388849: beta-1,4-galactosyltransferase 3-like [K07968; EC 2.4.1.90, 2.4.1.38, 2.4.1.-]
* b4galt4 (103395579): beta-1,4-galactosyltransferase 4 [K07969; EC 2.4.1.90, 2.4.1.275, 2.4.1.-]
* b3gnt7l (103385021): UDP-GlcNAc:betaGal beta-1,3-N-acetylglucosaminyltransferase 7-like [K09664; EC 2.4.1.-]
* b3gnt7 (103394075): UDP-GlcNAc:betaGal beta-1,3-N-acetylglucosaminyltransferase 7 [K09664; EC 2.4.1.-]
* chst6 (103379729): carbohydrate sulfotransferase 6-like [K09671; EC 2.8.2.-]
* 103379730: carbohydrate sulfotransferase 6-like isoform X1 [K09671; EC 2.8.2.-]
